Organism: Chara braunii
Source: MapMan bin assignment (PLAZA 5.0)

Genes assigned to this bin (1):
- CBR_g29549

MapMan bin: Protein translocation > nucleus > nucleocytoplasmic transport > nuclear pore complex (NPC) > outer ring > scaffold nucleoporin (RAE1)
Identifier: 23.5.1.1.1.9
Parent bin: Protein translocation > nucleus > nucleocytoplasmic transport > nuclear pore complex (NPC) > outer ring
